Fatty Acid Degradation in Chitinimonas koreensis DSM 17726
Subsystem of EMBL GEMs Chitinimonas koreensis DSM 17726, a genome-scale metabolic model of Chitinimonas koreensis DSM 17726. It holds 3 reactions and 3 genes.
The model file names no subsystems; reactions are grouped by the subsystem or pathway that their identifiers have in BiGG, VMH, KEGG or MetaCyc, so a group may be only a fragment of its pathway.

- Crotonoyl-CoA + H+ + NADH -> Butanoyl-CoA + NAD+ in the cytosol. Acyl-CoA dehydrogenase (butanoyl-CoA) (EC 1.3.99.2), encoded by WP_028445068.1.
- H+ + Trans-Hex-2-enoyl-CoA + NADH -> Hexanoyl-CoA (n-C6:0CoA) + NAD+ in the cytosol. Acyl-CoA dehydrogenase (hexanoyl-CoA) (EC 1.3.1.44), encoded by WP_028444716.1 or WP_028445068.1.
- ATP + CoA + Tetradecanoate (n-C14:0) -> AMP + Diphosphate + Tetradecanoyl-CoA (n-C14:0CoA) in the cytosol. Fatty acid  CoA ligase  tetradecanoate, encoded by WP_028446499.1.